Mycobactin biosynthesis in Mycobacteroides franklinii

Class: Siderophore biosynthesis. Proteins placed by automatic annotation (unreviewed entries).

Other members. Genes: lgrD_4 (CCUG63697_02386, A0A4R8R406), mbtK (CCUG63697_03864, A0A4R8R458), lgrD_2 (CCUG63697_01562, A0A4R8R4E4), lgrD_5 (CCUG63697_03008, A0A4R8R5N0), lgrD_7 (CCUG63697_03010, A0A4R8R6E1), lgrD_3 (CCUG63697_02385, A0A4R8R6S5), lgrB (CCUG63697_01410, A0A4R8R9P8), lgrD_1 (CCUG63697_01283, A0A4R8RD80), mbtB_3 (CCUG63697_01284, A0A4R8RER4), dhbF_1 (CCUG63697_01282, A0A4R8RIZ0), lgrD_6 (CCUG63697_03009, A0A4V3HVI8)
